Organism: Pseudazoarcus pumilus. Proteins placed by automatic annotation (unreviewed entries).

Member: chorismate lyase (EC 4.1.3.40). Genes: ubiC (C0099_00600, A0A2I6S2R4)
  chorismate = 4-hydroxybenzoate + pyruvate [RHEA:16505]
Member: 4-hydroxybenzoate polyprenyltransferase (EC 2.5.1.39). Genes: ubiA (C0099_00605, A0A2I6S2U9)
  all-trans-octaprenyl diphosphate + 4-hydroxybenzoate = 4-hydroxy-3-(all-trans-octaprenyl)benzoate + diphosphate [RHEA:27782]
Member: 2-methoxy-6-polyprenyl-1,4-benzoquinol methylase (EC 2.1.1.201); demethylmenaquinone methyltransferase (EC 2.1.1.163). Genes: ubiE (C0099_15310, A0A2I6SAA1)
  a 2-methoxy-6-(all-trans-polyprenyl)benzene-1,4-diol + S-adenosyl-L-methionine = a 5-methoxy-2-methyl-3-(all-trans-polyprenyl)benzene-1,4-diol + S-adenosyl-L-homocysteine + H(+) [RHEA:28286]
  a 2-demethylmenaquinol + S-adenosyl-L-methionine = a menaquinol + S-adenosyl-L-homocysteine + H(+) [RHEA:42640]
Member: 4-hydroxy-3-polyprenylbenzoate decarboxylase (EC 4.1.1.98). Genes: ubiD (C0099_00620, A0A2I6S2W9)
  a 4-hydroxy-3-(all-trans-polyprenyl)benzoate + H(+) = a 2-(all-trans-polyprenyl)phenol + CO2 [RHEA:41680]
Member: 3-demethylubiquinol 3-O-methyltransferase (EC 2.1.1.64); 2-polyprenyl-6-hydroxyphenol methylase (EC 2.1.1.222). Genes: ubiG (C0099_06280, A0A2I6S5P7)
  a 3-demethylubiquinol + S-adenosyl-L-methionine = a ubiquinol + S-adenosyl-L-homocysteine + H(+) [RHEA:44380]
  a 3-(all-trans-polyprenyl)benzene-1,2-diol + S-adenosyl-L-methionine = a 2-methoxy-6-(all-trans-polyprenyl)phenol + S-adenosyl-L-homocysteine + H(+) [RHEA:31411]
Member: 3-demethoxyubiquinol 3-hydroxylase (EC 1.14.99.60). Genes: coq7 (C0099_07050, A0A2I6SAV9)
  a 5-methoxy-2-methyl-3-(all-trans-polyprenyl)benzene-1,4-diol + AH2 + O2 = a 3-demethylubiquinol + A + H2O [RHEA:50908]
Other members. Genes: ubiB (C0099_02070, A0A2I6S3L5), C0099_04665 (A0A2I6S4W4), ubiT (C0099_08595, A0A2I6S6U2), ubiV (C0099_08600, A0A2I6S6W1), ubiU (C0099_08605, A0A2I6S6W9), ubiK (C0099_14470, A0A2I6S9V0), ubiJ (C0099_15320, A0A2I6SA98), C0099_04020 (A0A2I6SAQ1)

Pathway: ubiquinone biosynthesis (cofactor biosynthesis) in Pseudazoarcus pumilus.
